Menaquinone biosynthesis in Dermacoccus nishinomiyaensis M25

Genome GCF_000725405.1 (Actinomycetota); 9 of 12 orthologous groups present.

- MenF, Isochorismate synthase (COG1169; EC 5.4.4.2): HX89_RS03255 (WP_006946244.1, 428 aa)
- MenD, 2-succinyl-5-enolpyruvyl-6-hydroxy-3-cyclohexene-1-carboxylate synthase (COG1165; EC 2.2.1.9): HX89_RS03230 (WP_235182006.1, 615 aa)
- MenH, 2-succinyl-6-hydroxy-2,4-cyclohexadiene-1-carboxylate synthase (COG0596; EC 4.2.99.20): HX89_RS01050 (WP_051805459.1, 290 aa), HX89_RS02910 (WP_051805624.1, 350 aa), HX89_RS03000 (WP_150112712.1, 302 aa), HX89_RS04130 (WP_051805701.1, 318 aa), HX89_RS06390 (WP_038567929.1, 392 aa), HX89_RS12815 (WP_051806225.1, 400 aa), HX89_RS13675 (WP_038569891.1, 268 aa), HX89_RS14680 (WP_167539856.1, 345 aa), HX89_RS15580 (WP_038569337.1, 267 aa)
- MenE/FadK, O-succinylbenzoic acid-CoA ligase (COG0318; EC 6.2.1.26): HX89_RS01235 (WP_038566447.1, 496 aa), HX89_RS02755 (WP_081873786.1, 564 aa), HX89_RS03060 (WP_038566935.1, 552 aa), HX89_RS03390 (WP_038567028.1, 509 aa), HX89_RS04020 (WP_081873597.1, 574 aa), HX89_RS06180 (WP_038567864.1, 499 aa), HX89_RS09980 (WP_038568960.1, 428 aa), HX89_RS11910 (WP_150112792.1, 444 aa), HX89_RS12920 (WP_038569709.1, 601 aa)
- MenB, 1,4-dihydroxy-2-naphthoyl-CoA synthase (COG0447; EC 4.1.3.36): HX89_RS11895 (WP_038569428.1, 323 aa)
- FadM, 1,4-dihydroxy-2-naphthoyl-CoA hydrolase (COG0824; EC 3.1.2.28): HX89_RS05075 (WP_038567517.1, 159 aa)
- MenA, 1,4-dihydroxy-2-naphthoate polyprenyltransferase (COG1575; EC 2.5.1.74): HX89_RS11915 (WP_038569434.1, 294 aa)
- Add, 6-amino-6-deoxyfutalosine deaminase (COG1816; EC 3.5.4.40): HX89_RS03490 (WP_038567054.1, 350 aa), HX89_RS10205 (WP_050786631.1, 397 aa)
- MtnN, Futalosine hydrolase (COG0775; EC 3.2.2.26): HX89_RS06855 (WP_038568024.1, 186 aa)
Not found in this genome: MenC (COG1441), MqnA (COG1427), MqnD (COG2107)
